One subsystem of EMBL GEMs Fluoribacter dumoffii NY 23, a genome-scale metabolic model of Fluoribacter dumoffii NY 23: 115 reactions and 46 genes.
The model file names no subsystems; reactions are grouped by the subsystem or pathway that their identifiers have in BiGG, VMH, KEGG or MetaCyc, so a group may be only a fragment of its pathway.

1. 1,2 diacylglycerol transport via flipping (periplasm to cytoplasm, n-C12:0)
   1,2-Diacyl-sn-glycerol (didodecanoyl, n-C12:0) [periplasm] → 1,2-Diacyl-sn-glycerol (didodecanoyl, n-C12:0) [cytosol]

2. 1,2 diacylglycerol transport via flipping (periplasm to cytoplasm, n-C14:0)
   1,2-Diacyl-sn-glycerol (ditetradecanoyl, n-C14:0) [periplasm] → 1,2-Diacyl-sn-glycerol (ditetradecanoyl, n-C14:0) [cytosol]

3. 1,2 diacylglycerol transport via flipping (periplasm to cytoplasm, n-C14:1)
   1,2-Diacyl-sn-glycerol (ditetradec-7-enoyl, n-C14:1) [periplasm] → 1,2-Diacyl-sn-glycerol (ditetradec-7-enoyl, n-C14:1) [cytosol]

4. 1,2 diacylglycerol transport via flipping (periplasm to cytoplasm, n-C16:0)
   1,2-Diacyl-sn-glycerol (dihexadecanoyl, n-C16:0) [periplasm] → 1,2-Diacyl-sn-glycerol (dihexadecanoyl, n-C16:0) [cytosol]

5. 1,2 diacylglycerol transport via flipping (periplasm to cytoplasm, n-C16:1)
   1,2-Diacyl-sn-glycerol (dihexadec-9-enoyl, n-C16:1) [periplasm] → 1,2-Diacyl-sn-glycerol (dihexadec-9-enoyl, n-C16:1) [cytosol]

6. 1,2 diacylglycerol transport via flipping (periplasm to cytoplasm, n-C18:0)
   1,2-Diacyl-sn-glycerol (dioctadecanoyl, n-C18:0) [periplasm] → 1,2-Diacyl-sn-glycerol (dioctadecanoyl, n-C18:0) [cytosol]

7. 1,2 diacylglycerol transport via flipping (periplasm to cytoplasm, n-C18:1)
   1,2-Diacyl-sn-glycerol (dioctadec-11-enoyl, n-C18:1) [periplasm] → 1,2-Diacyl-sn-glycerol (dioctadec-11-enoyl, n-C18:1) [cytosol]

8. 2-Acyl-sn-glycero-3-phosphoethanolamine (n-C12:0) transporter via facilitated diffusion (periplasm)
   2-Acyl-sn-glycero-3-phosphoethanolamine (n-C12:0) [periplasm] → 2-Acyl-sn-glycero-3-phosphoethanolamine (n-C12:0) [cytosol]

9. 2-Acyl-sn-glycero-3-phosphoethanolamine (n-C14:0) transporter via facilitated diffusion (periplasm)
   2-Acyl-sn-glycero-3-phosphoethanolamine (n-C14:0) [periplasm] → 2-Acyl-sn-glycero-3-phosphoethanolamine (n-C14:0) [cytosol]

10. 2-Acyl-sn-glycero-3-phosphoethanolamine (n-C14:1) transporter via facilitated diffusion (periplasm)
   2-Acyl-sn-glycero-3-phosphoethanolamine (n-C14:1) [periplasm] → 2-Acyl-sn-glycero-3-phosphoethanolamine (n-C14:1) [cytosol]

11. 2-Acyl-sn-glycero-3-phosphoethanolamine (n-C16:1) transporter via facilitated diffusion (periplasm)
   2-Acyl-sn-glycero-3-phosphoethanolamine (n-C16:1) [periplasm] → 2-Acyl-sn-glycero-3-phosphoethanolamine (n-C16:1) [cytosol]

12. 2-Acyl-sn-glycero-3-phosphoethanolamine (n-C18:1) transporter via facilitated diffusion (periplasm)
   2-Acyl-sn-glycero-3-phosphoethanolamine (n-C18:1) [periplasm] → 2-Acyl-sn-glycero-3-phosphoethanolamine (n-C18:1) [cytosol]

13. 2-Acyl-sn-glycero-3-phosphoglycerol (n-C12:0) transporter via facilitated diffusion (periplasm)
   2-Acyl-sn-glycero-3-phosphoglycerol (n-C12:0) [periplasm] → 2-Acyl-sn-glycero-3-phosphoglycerol (n-C12:0) [cytosol]

14. 2-Acyl-sn-glycero-3-phosphoglycerol (n-C14:0) transporter via facilitated diffusion (periplasm)
   2-Acyl-sn-glycero-3-phosphoglycerol (n-C14:0) [periplasm] → 2-Acyl-sn-glycero-3-phosphoglycerol (n-C14:0) [cytosol]

15. 2-Acyl-sn-glycero-3-phosphoglycerol (n-C14:1) transporter via facilitated diffusion (periplasm)
   2-Acyl-sn-glycero-3-phosphoglycerol (n-C14:1) [periplasm] → 2-Acyl-sn-glycero-3-phosphoglycerol (n-C14:1) [cytosol]

16. 2-Acyl-sn-glycero-3-phosphoglycerol (n-C16:0) transporter via facilitated diffusion (periplasm)
   2-Acyl-sn-glycero-3-phosphoglycerol (n-C16:0) [periplasm] → 2-Acyl-sn-glycero-3-phosphoglycerol (n-C16:0) [cytosol]

17. 2-Acyl-sn-glycero-3-phosphoglycerol (n-C16:1) transporter via facilitated diffusion (periplasm)
   2-Acyl-sn-glycero-3-phosphoglycerol (n-C16:1) [periplasm] → 2-Acyl-sn-glycero-3-phosphoglycerol (n-C16:1) [cytosol]

18. 2-Acyl-sn-glycero-3-phosphoglycerol (n-C18:0) transporter via facilitated diffusion (periplasm)
   2-Acyl-sn-glycero-3-phosphoglycerol (n-C18:0) [periplasm] → 2-Acyl-sn-glycero-3-phosphoglycerol (n-C18:0) [cytosol]

19. 2-Acyl-sn-glycero-3-phosphoglycerol (n-C18:1) transporter via facilitated diffusion (periplasm)
   2-Acyl-sn-glycero-3-phosphoglycerol (n-C18:1) [periplasm] → 2-Acyl-sn-glycero-3-phosphoglycerol (n-C18:1) [cytosol]

20. 2-oxobutanoate transport out via proton symport (periplasm)
   2-Oxobutanoate [cytosol] + H+ [cytosol] → H+ [periplasm] + 2-Oxobutanoate [periplasm]

21. 3,4DHBZ1t LPAREN pp RPAREN
   H+ [periplasm] + 3,4-Dihydroxybenzoate [periplasm] ⇌ H+ [cytosol] + 3,4-Dihydroxybenzoate [cytosol]

22. 4-hydroxybenzoaldehyde transport in via proton symport  (periplasm)
   H+ [periplasm] + 4-Hydroxybenzaldehyde [periplasm] → H+ [cytosol] + 4-Hydroxybenzaldehyde [cytosol]

23. 4 hydroxyphenylacetate transport in via proton symport periplasm
   H+ [periplasm] + 4-Hydroxyphenylacetate [periplasm] → H+ [cytosol] + 4-Hydroxyphenylacetate [cytosol]
   Genes: KYQ_RS03945 or KYQ_RS11890

24. Adenine transport via proton symport (reversible) (periplasm)
   Adenine [periplasm] + H+ [periplasm] ⇌ Adenine [cytosol] + H+ [cytosol]
   Genes: WP_010653432.1

25. L-arabinose transport via proton symport (periplasm)
   L-Arabinose [periplasm] + H+ [periplasm] ⇌ L-Arabinose [cytosol] + H+ [cytosol]
   Genes: KYQ_RS13145

26. Arsenite transporter via sodium antiport (periplasm)
   Arsenite [cytosol] + Sodium [periplasm] → Sodium [cytosol] + Arsenite [periplasm]

27. Arsenate reversible transport via symport (periplasm)
   H+ [periplasm] + Arsenate [periplasm] ⇌ Arsenate [cytosol] + H+ [cytosol]
   Genes: KYQ_RS00150

28. Benzaldehyde transport in via proton symport (periplasm)
   H+ [periplasm] + Benzaldehyde [periplasm] → H+ [cytosol] + Benzaldehyde [cytosol]

29. Calcium transport via ABC system (periplasm), EC 3.6.3.8
   ATP [cytosol] + H2O [cytosol] + Calcium [periplasm] → ADP [cytosol] + Calcium [cytosol] + H+ [cytosol] + Phosphate [cytosol]
   Genes: KYQ_RS17685

30. Cadmium (Cd+2) transport out via proton antiport (periplasm)
   Cadmium [cytosol] + H+ [periplasm] + Potassium [periplasm] → H+ [cytosol] + Potassium [cytosol] + Cadmium [periplasm]
   Genes: (KYQ_RS10435 and KYQ_RS11640 and KYQ_RS10440 and KYQ_RS10445) or (KYQ_RS10435 and KYQ_RS10440 and KYQ_RS10445 and KYQ_RS15915) or (KYQ_RS10590 and KYQ_RS11640 and WP_012187546.1 and KYQ_RS10390) or (KYQ_RS10590 and WP_012187546.1 and KYQ_RS15915 and KYQ_RS10390)

31. L-Cysteinylglycine (Cys-Gly) transport via ABC system (periplasm)
   ATP [cytosol] + H2O [cytosol] + Cys-Gly [periplasm] → ADP [cytosol] + Cys-Gly [cytosol] + H+ [cytosol] + Phosphate [cytosol]

32. CO2 transporter via diffusion (periplasm)
   CO2 [periplasm] ⇌ CO2 [cytosol]
   Genes: none (spontaneous)

33. Cobalt transport out via proton antiporter (periplasm)
   Co2+ [cytosol] + H+ [periplasm] + Potassium [periplasm] → H+ [cytosol] + Potassium [cytosol] + Co2+ [periplasm]
   Genes: (KYQ_RS10435 and KYQ_RS11640 and KYQ_RS10440 and KYQ_RS10445) or (KYQ_RS10435 and KYQ_RS10440 and KYQ_RS10445 and KYQ_RS15915) or (KYQ_RS10590 and KYQ_RS11640 and WP_012187546.1 and KYQ_RS10390) or (KYQ_RS10590 and WP_012187546.1 and KYQ_RS15915 and KYQ_RS10390)

34. L-carnitine outward transport (H+ antiport)
   L-Carnitine [periplasm] + H+ [periplasm] ⇌ L-Carnitine [cytosol] + H+ [cytosol]
   Genes: KYQ_RS02110 or KYQ_RS08985 or KYQ_RS11870

35. Crotonobetaine transport via ABC system (periplasm)
   ATP [cytosol] + H2O [cytosol] + Crotonobetaine [periplasm] → ADP [cytosol] + Crotonobetaine [cytosol] + H+ [cytosol] + Phosphate [cytosol]

36. Cronobetaine outward transport (H+ antiport)
   Crotonobetaine [periplasm] + H+ [periplasm] ⇌ Crotonobetaine [cytosol] + H+ [cytosol]
   Genes: KYQ_RS02110 or KYQ_RS08985 or KYQ_RS11870

37. D-alanine transport in via proton symport (periplasm)
   D-Alanine [periplasm] + H+ [periplasm] → D-Alanine [cytosol] + H+ [cytosol]
   Genes: KYQ_RS04990

38. Ethanol reversible transport via diffusion (periplasm)
   Ethanol [periplasm] ⇌ Ethanol [cytosol]
   Genes: none (spontaneous)

39. Fatty-acid--CoA ligase (isobutanoate transport via vectoral Co-A coupling)
   ATP [cytosol] + CoA [cytosol] + H+ [periplasm] + Isobutyrate [periplasm] → AMP [cytosol] + H+ [cytosol] + Diphosphate [cytosol] + Isobutyryl-CoA [cytosol]

40. Iron (III) transport via ABC system (GTP) (periplasm)
   GTP [cytosol] + H2O [cytosol] + Fe3+ [periplasm] → Fe3+ [cytosol] + GDP [cytosol] + H+ [cytosol] + Phosphate [cytosol]
   Genes: hflX

41. Sn-glycerol-3-phosphocholine transport via ABC system (periplasm)
   ATP [cytosol] + H2O [cytosol] + Sn-Glycero-3-phosphocholine [periplasm] → ADP [cytosol] + Sn-Glycero-3-phosphocholine [cytosol] + H+ [cytosol] + Phosphate [cytosol]
   Genes: KYQ_RS09295 and KYQ_RS05790 and ugpE and KYQ_RS05780

42. Sn-glycerol-3-phosphoethanolamine transport via ABC system (periplasm)
   ATP [cytosol] + H2O [cytosol] + Sn-Glycero-3-phosphoethanolamine [periplasm] → ADP [cytosol] + Sn-Glycero-3-phosphoethanolamine [cytosol] + H+ [cytosol] + Phosphate [cytosol]
   Genes: KYQ_RS09295 and KYQ_RS05790 and ugpE and KYQ_RS05780

43. Sn-glycerol-3-phosphoglycerol transport via ABC system (periplasm)
   ATP [cytosol] + H2O [cytosol] + Glycerophosphoglycerol [periplasm] → ADP [cytosol] + Glycerophosphoglycerol [cytosol] + H+ [cytosol] + Phosphate [cytosol]
   Genes: KYQ_RS09295 and KYQ_RS05790 and ugpE and KYQ_RS05780

44. Sn-glycerol-3-phosphoethanolamine transport via ABC system (periplasm)
   ATP [cytosol] + H2O [cytosol] + Sn-Glycero-3-phospho-1-inositol [periplasm] → ADP [cytosol] + Sn-Glycero-3-phospho-1-inositol [cytosol] + H+ [cytosol] + Phosphate [cytosol]
   Genes: KYQ_RS09295 and KYQ_RS05790 and ugpE and KYQ_RS05780

45. Sn-glycerol-3-phosphoserine transport via ABC system (periplasm)
   ATP [cytosol] + H2O [cytosol] + Glycerophosphoserine [periplasm] → ADP [cytosol] + Glycerophosphoserine [cytosol] + H+ [cytosol] + Phosphate [cytosol]
   Genes: KYQ_RS09295 and KYQ_RS05790 and ugpE and KYQ_RS05780

46. D-galactose transport in via proton symport (periplasm)
   D-Galactose [periplasm] + H+ [periplasm] → D-Galactose [cytosol] + H+ [cytosol]
   Genes: KYQ_RS15230

47. D-glucose transport in via proton symport (periplasm)
   D-Glucose [periplasm] + H+ [periplasm] → D-Glucose [cytosol] + H+ [cytosol]
   Genes: KYQ_RS15230

48. L-glutamine transport via ABC system (periplasm), EC 3.6.3.21
   ATP [cytosol] + H2O [cytosol] + L-Glutamine [periplasm] → ADP [cytosol] + L-Glutamine [cytosol] + H+ [cytosol] + Phosphate [cytosol]
   Genes: KYQ_RS05820 and KYQ_RS14755

49. 4-aminobutyrate/glutamate antiport (periplasm)
   4-Aminobutanoate [cytosol] + L-Glutamate [periplasm] ⇌ L-Glutamate [cytosol] + 4-Aminobutanoate [periplasm]
   Genes: KYQ_RS13240

50. Sn-Glycerol 2-phosphate transport via ABC system (periplasm)
   ATP [cytosol] + H2O [cytosol] + Glycerol 2-phosphate [periplasm] → ADP [cytosol] + Glycerol 2-phosphate [cytosol] + H+ [cytosol] + Phosphate [cytosol]
   Genes: KYQ_RS09295 and KYQ_RS05790 and ugpE and KYQ_RS05780

51. Sn-Glycerol 3-phosphate transport via ABC system (periplasm), EC 3.6.3.20
   ATP [cytosol] + H2O [cytosol] + Glycerol 3-phosphate [periplasm] → ADP [cytosol] + Glycerol 3-phosphate [cytosol] + H+ [cytosol] + Phosphate [cytosol]
   Genes: KYQ_RS09295 and KYQ_RS05790 and ugpE and KYQ_RS05780

52. Glycerol transport via channel (periplasm)
   Glycerol [cytosol] ⇌ Glycerol [periplasm]
   Genes: none (spontaneous)

53. H2O transport via diffusion (periplasm)
   H2O [periplasm] ⇌ H2O [cytosol]
   Genes: none (spontaneous)

54. H2s transport (periplasm)
   Hydrogen sulfide [cytosol] → Hydrogen sulfide [periplasm]
   Genes: none (spontaneous)

55. L-histidine transport via ABC system (periplasm), EC 3.6.3.21
   ATP [cytosol] + H2O [cytosol] + L-Histidine [periplasm] → ADP [cytosol] + H+ [cytosol] + L-Histidine [cytosol] + Phosphate [cytosol]
   Genes: KYQ_RS05820 and KYQ_RS14755

56. L-histidine reversible transport via proton symport (periplasm)
   H+ [periplasm] + L-Histidine [periplasm] ⇌ H+ [cytosol] + L-Histidine [cytosol]

57. 3-(3-hydroxyphenyl)propionate transport via proton symport, reversible (periplasm)
   3-(3-hydroxy-phenyl)propionate [periplasm] + H+ [periplasm] ⇌ 3-(3-hydroxy-phenyl)propionate [cytosol] + H+ [cytosol]
   Genes: KYQ_RS08885

58. KDO(2)-lipid IV A transport via ABC system (periplasm)
   ATP [cytosol] + H2O [cytosol] + KDO(2)-lipid IV(A) [cytosol] → ADP [cytosol] + H+ [cytosol] + Phosphate [cytosol] + KDO(2)-lipid IV(A) [periplasm]
   Genes: msbA or KYQ_RS01790

59. Methanesulfonate transport via ABC system (periplasm)
   ATP [cytosol] + H2O [cytosol] + Methanesulfonate [periplasm] → ADP [cytosol] + H+ [cytosol] + Methanesulfonate [cytosol] + Phosphate [cytosol]

60. Nickel transport out via antiport (periplasm)
   Nickel [cytosol] + H+ [periplasm] + Potassium [periplasm] → H+ [cytosol] + Potassium [cytosol] + Nickel [periplasm]
   Genes: (KYQ_RS10435 and KYQ_RS11640 and KYQ_RS10440 and KYQ_RS10445) or (KYQ_RS10435 and KYQ_RS10440 and KYQ_RS10445 and KYQ_RS15915) or (KYQ_RS10590 and KYQ_RS11640 and WP_012187546.1 and KYQ_RS10390) or (KYQ_RS10590 and WP_012187546.1 and KYQ_RS15915 and KYQ_RS10390)

61. Oxalate:Formate antiporter (periplasm)
   Formate [cytosol] + Oxalate [periplasm] ⇌ Oxalate [cytosol] + Formate [periplasm]

62. Phosphatidate transport via ABC system (n-C12:0, periplasm)
   ATP [cytosol] + H2O [cytosol] + 1,2-didodecanoyl-sn-glycerol 3-phosphate [cytosol] → ADP [cytosol] + H+ [cytosol] + Phosphate [cytosol] + 1,2-didodecanoyl-sn-glycerol 3-phosphate [periplasm]
   Genes: msbA or KYQ_RS01790

63. Phosphatidate transport via ABC system (n-C14:0, periplasm)
   ATP [cytosol] + H2O [cytosol] + 1,2-ditetradecanoyl-sn-glycerol 3-phosphate [cytosol] → ADP [cytosol] + H+ [cytosol] + Phosphate [cytosol] + 1,2-ditetradecanoyl-sn-glycerol 3-phosphate [periplasm]
   Genes: msbA or KYQ_RS01790

64. Phosphatidate transport via ABC system (n-C14:1, periplasm)
   ATP [cytosol] + H2O [cytosol] + 1,2-ditetradec-7-enoyl-sn-glycerol 3-phosphate [cytosol] → ADP [cytosol] + H+ [cytosol] + Phosphate [cytosol] + 1,2-ditetradec-7-enoyl-sn-glycerol 3-phosphate [periplasm]
   Genes: msbA or KYQ_RS01790

65. Phosphatidate transport via ABC system (n-C16:0, periplasm)
   ATP [cytosol] + H2O [cytosol] + 1,2-dihexadecanoyl-sn-glycerol 3-phosphate [cytosol] → ADP [cytosol] + H+ [cytosol] + Phosphate [cytosol] + 1,2-dihexadecanoyl-sn-glycerol 3-phosphate [periplasm]
   Genes: msbA or KYQ_RS01790

66. Phosphatidate transport via ABC system (n-C16:1, periplasm)
   ATP [cytosol] + H2O [cytosol] + 1,2-dihexadec-9-enoyl-sn-glycerol 3-phosphate [cytosol] → ADP [cytosol] + H+ [cytosol] + Phosphate [cytosol] + 1,2-dihexadec-9-enoyl-sn-glycerol 3-phosphate [periplasm]
   Genes: msbA or KYQ_RS01790

67. Phosphatidate transport via ABC system (n-C18:0, periplasm)
   ATP [cytosol] + H2O [cytosol] + 1,2-dioctadecanoyl-sn-glycerol 3-phosphate [cytosol] → ADP [cytosol] + H+ [cytosol] + Phosphate [cytosol] + 1,2-dioctadecanoyl-sn-glycerol 3-phosphate [periplasm]
   Genes: msbA or KYQ_RS01790

68. Phosphatidate transport via ABC system (n-C18:1, periplasm)
   ATP [cytosol] + H2O [cytosol] + 1,2-dioctadec-11-enoyl-sn-glycerol 3-phosphate [cytosol] → ADP [cytosol] + H+ [cytosol] + Phosphate [cytosol] + 1,2-dioctadec-11-enoyl-sn-glycerol 3-phosphate [periplasm]
   Genes: msbA or KYQ_RS01790

69. Phosphatidylethanolamine transport via ABC system (n-C12:0, periplasm)
   ATP [cytosol] + H2O [cytosol] + Phosphatidylethanolamine (didodecanoyl, n-C12:0) [cytosol] → ADP [cytosol] + H+ [cytosol] + Phosphate [cytosol] + Phosphatidylethanolamine (didodecanoyl, n-C12:0) [periplasm]
   Genes: msbA or KYQ_RS01790

70. Phosphatidylethanolamine transport via ABC system (n-C14:0, periplasm)
   ATP [cytosol] + H2O [cytosol] + Phosphatidylethanolamine (ditetradecanoyl, n-C14:0) [cytosol] → ADP [cytosol] + H+ [cytosol] + Phosphate [cytosol] + Phosphatidylethanolamine (ditetradecanoyl, n-C14:0) [periplasm]
   Genes: msbA or KYQ_RS01790

71. Phosphatidylethanolamine transport via ABC system (n-C14:1, periplasm)
   ATP [cytosol] + H2O [cytosol] + Phosphatidylethanolamine (ditetradec-7-enoyl, n-C14:1) [cytosol] → ADP [cytosol] + H+ [cytosol] + Phosphate [cytosol] + Phosphatidylethanolamine (ditetradec-7-enoyl, n-C14:1) [periplasm]
   Genes: msbA or KYQ_RS01790

72. Phosphatidylethanolamine transport via ABC system (n-C16:0, periplasm)
   ATP [cytosol] + H2O [cytosol] + Phosphatidylethanolamine (dihexadecanoyl, n-C16:0) [cytosol] → ADP [cytosol] + H+ [cytosol] + Phosphate [cytosol] + Phosphatidylethanolamine (dihexadecanoyl, n-C16:0) [periplasm]
   Genes: msbA or KYQ_RS01790

73. Phosphatidylethanolamine transport via ABC system (n-C16:1, periplasm)
   ATP [cytosol] + H2O [cytosol] + Phosphatidylethanolamine (dihexadec-9enoyl, n-C16:1) [cytosol] → ADP [cytosol] + H+ [cytosol] + Phosphate [cytosol] + Phosphatidylethanolamine (dihexadec-9enoyl, n-C16:1) [periplasm]
   Genes: msbA or KYQ_RS01790

74. Phosphatidylethanolamine transport via ABC system (n-C18:0, periplasm)
   ATP [cytosol] + H2O [cytosol] + Phosphatidylethanolamine (dioctadecanoyl, n-C18:0) [cytosol] → ADP [cytosol] + H+ [cytosol] + Phosphate [cytosol] + Phosphatidylethanolamine (dioctadecanoyl, n-C18:0) [periplasm]
   Genes: msbA or KYQ_RS01790

75. Phosphatidylethanolamine transport via ABC system (n-C18:1, periplasm)
   ATP [cytosol] + H2O [cytosol] + Phosphatidylethanolamine (dioctadec-11-enoyl, n-C18:1) [cytosol] → ADP [cytosol] + H+ [cytosol] + Phosphate [cytosol] + Phosphatidylethanolamine (dioctadec-11-enoyl, n-C18:1) [periplasm]
   Genes: msbA or KYQ_RS01790

76. Phosphatidylglycerol transport via ABC system (n-C12:0, periplasm)
   ATP [cytosol] + H2O [cytosol] + Phosphatidylglycerol (didodecanoyl, n-C12:0) [cytosol] → ADP [cytosol] + H+ [cytosol] + Phosphate [cytosol] + Phosphatidylglycerol (didodecanoyl, n-C12:0) [periplasm]
   Genes: msbA or KYQ_RS01790

77. Phosphatidylglycerol transport via ABC system (n-C14:0, periplasm)
   ATP [cytosol] + H2O [cytosol] + Phosphatidylglycerol (ditetradecanoyl, n-C14:0) [cytosol] → ADP [cytosol] + H+ [cytosol] + Phosphate [cytosol] + Phosphatidylglycerol (ditetradecanoyl, n-C14:0) [periplasm]
   Genes: msbA or KYQ_RS01790

78. Phosphatidylglycerol transport via ABC system (n-C14:1, periplasm)
   ATP [cytosol] + H2O [cytosol] + Phosphatidylglycerol (ditetradec-7-enoyl, n-C14:1) [cytosol] → ADP [cytosol] + H+ [cytosol] + Phosphate [cytosol] + Phosphatidylglycerol (ditetradec-7-enoyl, n-C14:1) [periplasm]
   Genes: msbA or KYQ_RS01790

79. Phosphatidylglycerol transport via ABC system (n-C16:0, periplasm)
   ATP [cytosol] + H2O [cytosol] + Phosphatidylglycerol (dihexadecanoyl, n-C16:0) [cytosol] → ADP [cytosol] + H+ [cytosol] + Phosphate [cytosol] + Phosphatidylglycerol (dihexadecanoyl, n-C16:0) [periplasm]
   Genes: msbA or KYQ_RS01790

80. Phosphatidylglycerol transport via ABC system (n-C16:1, periplasm)
   ATP [cytosol] + H2O [cytosol] + Phosphatidylglycerol (dihexadec-9-enoyl, n-C16:1) [cytosol] → ADP [cytosol] + H+ [cytosol] + Phosphate [cytosol] + Phosphatidylglycerol (dihexadec-9-enoyl, n-C16:1) [periplasm]
   Genes: msbA or KYQ_RS01790

81. Phosphatidylglycerol transport via ABC system (n-C18:0, periplasm)
   ATP [cytosol] + H2O [cytosol] + Phosphatidylglycerol (dioctadecanoyl, n-C18:0) [cytosol] → ADP [cytosol] + H+ [cytosol] + Phosphate [cytosol] + Phosphatidylglycerol (dioctadecanoyl, n-C18:0) [periplasm]
   Genes: msbA or KYQ_RS01790

82. Phosphatidylglycerol transport via ABC system (n-C18:1, periplasm)
   ATP [cytosol] + H2O [cytosol] + Phosphatidylglycerol (dioctadec-11-enoyl, n-C18:1) [cytosol] → ADP [cytosol] + H+ [cytosol] + Phosphate [cytosol] + Phosphatidylglycerol (dioctadec-11-enoyl, n-C18:1) [periplasm]
   Genes: msbA or KYQ_RS01790

83. Phosphatidylglycerophosphate transport via ABC system (n-C12:0, periplasm)
   ATP [cytosol] + H2O [cytosol] + Phosphatidylglycerophosphate (didodecanoyl, n-C12:0) [cytosol] → ADP [cytosol] + H+ [cytosol] + Phosphate [cytosol] + Phosphatidylglycerophosphate (didodecanoyl, n-C12:0) [periplasm]
   Genes: msbA or KYQ_RS01790

84. Phosphatidylglycerophosphate transport via ABC system (n-C14:0, periplasm)
   ATP [cytosol] + H2O [cytosol] + Phosphatidylglycerophosphate (ditetradecanoyl, n-C14:0) [cytosol] → ADP [cytosol] + H+ [cytosol] + Phosphate [cytosol] + Phosphatidylglycerophosphate (ditetradecanoyl, n-C14:0) [periplasm]
   Genes: msbA or KYQ_RS01790

85. Phosphatidylglycerophosphate transport via ABC system (n-C14:1, periplasm)
   ATP [cytosol] + H2O [cytosol] + Phosphatidylglycerophosphate (ditetradec-7-enoyl, n-C14:1) [cytosol] → ADP [cytosol] + H+ [cytosol] + Phosphate [cytosol] + Phosphatidylglycerophosphate (ditetradec-7-enoyl, n-C14:1) [periplasm]
   Genes: msbA or KYQ_RS01790

86. Phosphatidylglycerophosphate transport via ABC system (n-C16:0, periplasm)
   ATP [cytosol] + H2O [cytosol] + Phosphatidylglycerophosphate (dihexadecanoyl, n-C16:0) [cytosol] → ADP [cytosol] + H+ [cytosol] + Phosphate [cytosol] + Phosphatidylglycerophosphate (dihexadecanoyl, n-C16:0) [periplasm]
   Genes: msbA or KYQ_RS01790

87. Phosphatidylglycerophosphate transport via ABC system (n-C16:1, periplasm)
   ATP [cytosol] + H2O [cytosol] + Phosphatidylglycerophosphate (dihexadec-9-enoyl, n-C16:1) [cytosol] → ADP [cytosol] + H+ [cytosol] + Phosphate [cytosol] + Phosphatidylglycerophosphate (dihexadec-9-enoyl, n-C16:1) [periplasm]
   Genes: msbA or KYQ_RS01790

88. Phosphatidylglycerophosphate transport via ABC system (n-C18:0, periplasm)
   ATP [cytosol] + H2O [cytosol] + Phosphatidylglycerophosphate (dioctadecanoyl, n-C18:0) [cytosol] → ADP [cytosol] + H+ [cytosol] + Phosphate [cytosol] + Phosphatidylglycerophosphate (dioctadecanoyl, n-C18:0) [periplasm]
   Genes: msbA or KYQ_RS01790

89. Phosphatidylglycerophosphate transport via ABC system (n-C18:1, periplasm)
   ATP [cytosol] + H2O [cytosol] + Phosphatidylglycerophosphate (dioctadec-11-enoyl, n-C18:1) [cytosol] → ADP [cytosol] + H+ [cytosol] + Phosphate [cytosol] + Phosphatidylglycerophosphate (dioctadec-11-enoyl, n-C18:1) [periplasm]
   Genes: msbA or KYQ_RS01790

90. Na+/Propionate symporter (periplasm)
   Sodium [periplasm] + Propionate (n-C3:0) [periplasm] → Sodium [cytosol] + Propionate (n-C3:0) [cytosol]

91. L-Prolinylglycine (Pro-Gly) transport via ABC system (periplasm)
   ATP [cytosol] + H2O [cytosol] + L-Prolinylglycine [periplasm] → ADP [cytosol] + H+ [cytosol] + Phosphate [cytosol] + L-Prolinylglycine [cytosol]

92. L-proline reversible transport via proton symport (periplasm)
   H+ [periplasm] + L-Proline [periplasm] ⇌ H+ [cytosol] + L-Proline [cytosol]
   Genes: KYQ_RS02110 or KYQ_RS08985 or KYQ_RS11870

93. Putrescine transport via ABC system (periplasm), EC 3.6.3.31
   ATP [cytosol] + H2O [cytosol] + Putrescine [periplasm] → ADP [cytosol] + H+ [cytosol] + Phosphate [cytosol] + Putrescine [cytosol]
   Genes: potA and KYQ_RS14935 and KYQ_RS14940 and KYQ_RS14945

94. L-serine reversible transport via proton symport (periplasm)
   H+ [periplasm] + L-Serine [periplasm] ⇌ H+ [cytosol] + L-Serine [cytosol]
   Genes: KYQ_RS12195

95. Taurine transport via ABC system (periplasm), EC 3.6.3.36
   ATP [cytosol] + H2O [cytosol] + Taurine [periplasm] → ADP [cytosol] + H+ [cytosol] + Phosphate [cytosol] + Taurine [cytosol]

96. L-tyrosine reversible transport via proton symport (periplasm)
   H+ [periplasm] + L-Tyrosine [periplasm] ⇌ H+ [cytosol] + L-Tyrosine [cytosol]
   Genes: KYQ_RS11700 or KYQ_RS11705

97. L-valine reversible transport via proton symport (periplasm)
   H+ [periplasm] + L-Valine [periplasm] ⇌ H+ [cytosol] + L-Valine [cytosol]

98. Zinc transport out via antiport (periplasm)
   Zinc [cytosol] + H+ [periplasm] + Potassium [periplasm] → H+ [cytosol] + Potassium [cytosol] + Zinc [periplasm]
   Genes: (KYQ_RS10435 and KYQ_RS11640 and KYQ_RS10440 and KYQ_RS10445) or (KYQ_RS10435 and KYQ_RS10440 and KYQ_RS10445 and KYQ_RS15915) or (KYQ_RS10590 and KYQ_RS11640 and WP_012187546.1 and KYQ_RS10390) or (KYQ_RS10590 and WP_012187546.1 and KYQ_RS15915 and KYQ_RS10390)

99. L-arginine transport via ABC system (periplasm), EC 3.6.3.21
   ATP [cytosol] + H2O [cytosol] + L-Arginine [periplasm] → ADP [cytosol] + L-Arginine [cytosol] + H+ [cytosol] + Phosphate [cytosol]
   Genes: KYQ_RS05820 and KYQ_RS14755

100. L-arginine transport out via proton antiport (cytoplasm to periplasm)
   L-Arginine [cytosol] + H+ [periplasm] → H+ [cytosol] + L-Arginine [periplasm]
   Genes: KYQ_RS18100

101. D-carnitine outward transport (H+ antiport)
   D-Carnitine [periplasm] + H+ [periplasm] ⇌ D-Carnitine [cytosol] + H+ [cytosol]
   Genes: KYQ_RS02110 or KYQ_RS08985 or KYQ_RS11870

102. L-carnitine/D-carnitine antiporter (periplasm)
   D-Carnitine [cytosol] + L-Carnitine [periplasm] → L-Carnitine [cytosol] + D-Carnitine [periplasm]

103. L-cysteine uptake via ABC system (periplasm), EC 3.6.3.21
   ATP [cytosol] + H2O [cytosol] + L-Cysteine [periplasm] → ADP [cytosol] + L-Cysteine [cytosol] + H+ [cytosol] + Phosphate [cytosol]

104. L-cysteine export via facilitated transport
   L-Cysteine [cytosol] → L-Cysteine [periplasm]
   Genes: KYQ_RS13795

105. D-arabinose transport via proton symport (periplasm)
   H+ [periplasm] + D Arabinose [periplasm] → H+ [cytosol] + D Arabinose [cytosol]
   Genes: KYQ_RS12320 or KYQ_RS13145

106. D-arabinose transport via proton antiport (periplasm)
   H+ [periplasm] + D Arabinose [cytosol] → H+ [cytosol] + D Arabinose [periplasm]

107. Iron (II) transport via ABC system (GTP) (periplasm)
   GTP [cytosol] + H2O [cytosol] + Fe2+ [periplasm] → Fe2+ [cytosol] + GDP [cytosol] + H+ [cytosol] + Phosphate [cytosol]
   Genes: hflX

108. Iron(II) transport out via antiport (periplasm)
   Fe2+ [cytosol] + H+ [periplasm] + Potassium [periplasm] → H+ [cytosol] + Potassium [cytosol] + Fe2+ [periplasm]
   Genes: (KYQ_RS10435 and KYQ_RS11640 and KYQ_RS10440 and KYQ_RS10445) or (KYQ_RS10435 and KYQ_RS10440 and KYQ_RS10445 and KYQ_RS15915) or (KYQ_RS10590 and KYQ_RS11640 and WP_012187546.1 and KYQ_RS10390) or (KYQ_RS10590 and WP_012187546.1 and KYQ_RS15915 and KYQ_RS10390)

109. Indole transport via proton symport, irreversible (periplasm)
   H+ [cytosol] + Indole [cytosol] → H+ [periplasm] + Indole [periplasm]
   Genes: KYQ_RS13395 or WP_029489081.1 or (KYQ_RS16790 and WP_029489081.1) or (KYQ_RS08190 and KYQ_RS16790 and WP_029489081.1)

110. Indole transport via proton symport, reversible (periplasm)
   H+ [periplasm] + Indole [periplasm] ⇌ H+ [cytosol] + Indole [cytosol]

111. L-lysine transport via ABC system (periplasm), EC 3.6.3.21
   ATP [cytosol] + H2O [cytosol] + L-Lysine [periplasm] → ADP [cytosol] + H+ [cytosol] + L-Lysine [cytosol] + Phosphate [cytosol]
   Genes: KYQ_RS05820 and KYQ_RS14755

112. L-lysine transport out via proton antiport (cytoplasm to periplasm)
   L-Lysine [cytosol] + H+ [periplasm] → H+ [cytosol] + L-Lysine [periplasm]
   Genes: KYQ_RS18100

113. L-lysine transport in via proton symport (periplasm)
   H+ [periplasm] + L-Lysine [periplasm] → H+ [cytosol] + L-Lysine [cytosol]
   Genes: KYQ_RS11825

114. Spermidine transport via ABC system (periplasm), EC 3.6.3.31
   ATP [cytosol] + H2O [cytosol] + Spermidine [periplasm] → ADP [cytosol] + H+ [cytosol] + Phosphate [cytosol] + Spermidine [cytosol]
   Genes: potA and KYQ_RS14935 and KYQ_RS14940 and KYQ_RS14945

115. Spermidine transport out via proton antiport (periplasm)
   Spermidine [cytosol] + H+ [periplasm] → H+ [cytosol] + Spermidine [periplasm]
   Genes: KYQ_RS08965

Genes: KYQ_RS03945, KYQ_RS11890, WP_010653432.1, KYQ_RS13145, KYQ_RS05820, KYQ_RS14755, KYQ_RS18100, KYQ_RS00150, KYQ_RS17685, KYQ_RS10435, KYQ_RS11640, KYQ_RS10440, KYQ_RS10445, KYQ_RS15915, KYQ_RS10590, WP_012187546.1, KYQ_RS10390, KYQ_RS02110, KYQ_RS08985, KYQ_RS11870, KYQ_RS13795, KYQ_RS04990, KYQ_RS12320, hflX, KYQ_RS09295, KYQ_RS05790, ugpE, KYQ_RS05780, KYQ_RS15230, KYQ_RS13240, KYQ_RS08885, KYQ_RS13395, WP_029489081.1, KYQ_RS16790, KYQ_RS08190, msbA, KYQ_RS01790, KYQ_RS11825, potA, KYQ_RS14935, KYQ_RS14940, KYQ_RS14945, KYQ_RS12195, KYQ_RS08965, KYQ_RS11700, KYQ_RS11705

Subsystem: Transport, Inner Membrane